Mismatch repair - Nakamurella sp. PAMC28650
KEGG pathway naka03430
Organism: Nakamurella sp. PAMC28650 (Prokaryotes > Bacteria > Actinomycetota > Nakamurella)
Projected from a reference pathway through KEGG orthologs, so not all of it need apply to this organism.
Class: Genetic Information Processing > Replication and repair

DNA mismatch repair (MMR) is a highly conserved biological pathway that plays a key role in maintaining genomic stability. MMR corrects DNA mismatches generated during DNA replication, thereby preventing mutations from becoming permanent in dividing cells. MMR also suppresses homologous recombination and was recently shown to play a role in DNA damage signaling. Defects in MMR are associated with genome-wide instability, predisposition to certain types of cancer including HNPCC, resistance to certain chemotherapeutic agents, and abnormalities in meiosis and sterility in mammalian systems. The Escherichia coli MMR pathway has been extensively studied and is well characterized. In E. coli, the mismatch-activated MutS-MutL-ATP complex licenses MutH to incise the nearest unmethylated GATC sequence. UvrD and an exonuclease generate a gap. This gap is filled by pol III and DNA ligase. The GATC sites are then methylated by Dam. Several human MMR proteins have been identified based on their homology to E. coli MMR proteins. These include human homologs of MutS and MutL. Although E. coli MutS and MutL proteins are homodimers, human MutS and MutL homologs are heterodimers. The role of hemimethylated dGATC sites as a signal for strand discrimination is not conserved from E. coli to human. Human MMR is presumed to be nick-directed in vivo, and is thought to discriminate daughter and template strands using a strand-specific nick.

Genes:
- ligA (H7F38_22185): NAD-dependent DNA ligase LigA [K01972; EC 6.5.1.2]
- dnaE (H7F38_15335): DNA polymerase III subunit alpha [K02337; EC 2.7.7.7]
- dnaN (H7F38_03750): DNA polymerase III subunit beta [K02338; EC 2.7.7.7]
- H7F38_21380: DNA polymerase III subunit delta [K02340; EC 2.7.7.7]
- H7F38_08455: DNA polymerase III subunit delta' [K02341; EC 2.7.7.7]
- H7F38_15215: DEDD exonuclease domain-containing protein [K02342; EC 2.7.7.7]
- H7F38_15850: 3'-5' exonuclease [K02342; EC 2.7.7.7]
- H7F38_06985: DNA polymerase III subunit gamma and tau [K02343; EC 2.7.7.7]
- H7F38_23010: exodeoxyribonuclease VII large subunit [K03601; EC 3.1.11.6]
- H7F38_23015: exodeoxyribonuclease VII small subunit [K03602; EC 3.1.11.6]
- H7F38_04280: ATP-dependent helicase [K03657; EC 5.6.2.4]
- pcrA (H7F38_10570): DNA helicase PcrA [K03657; EC 5.6.2.4]
- H7F38_18220: ATP-dependent helicase [K03657; EC 5.6.2.4]
- H7F38_21225: ATP-dependent DNA helicase UvrD2 [K03657; EC 5.6.2.4]
